Organism: Marchantia polymorpha
Source: MapMan bin assignment (PLAZA 5.0)

Genes assigned to this bin (1):
- Mapoly0004s0191

MapMan bin: Nucleotide metabolism > purines > ribonucleotide (RN) anabolism > phosphoribosyldiphosphate 5-amidotransferase
Identifier: 6.1.1.1
Parent bin: Nucleotide metabolism > purines > ribonucleotide (RN) anabolism
